Pentose phosphate pathway in Paenibacillus aquistagni

Class: Carbohydrate degradation. Proteins placed by automatic annotation (unreviewed entries).

Sub-pathway: D-ribose 5-phosphate from D-ribulose 5-phosphate (non-oxidative stage)
Step 1 of 1: ribose-5-phosphate isomerase (EC 5.3.1.6). Genes: rpiA (SAMN06295960_0816, A0A1X7IUR4)
  aldehydo-D-ribose 5-phosphate = D-ribulose 5-phosphate [RHEA:14657]

Sub-pathway: D-ribulose 5-phosphate from D-glucose 6-phosphate (oxidative stage)
Step 1 of 3: glucose-6-phosphate dehydrogenase (NADP(+)) (EC 1.1.1.49); glucose-6-phosphate dehydrogenase [NAD(P)(+)] (EC 1.1.1.363). Genes: zwf (SAMN06295960_4351, A0A1X7LUH0), zwf (SAMN06295960_4435, A0A1X7LW28)
  D-glucose 6-phosphate + NADP(+) = 6-phospho-D-glucono-1,5-lactone + NADPH + H(+) [RHEA:15841]
Step 3 of 3: phosphogluconate dehydrogenase (NADP(+)-dependent, decarboxylating) (EC 1.1.1.44). Genes: SAMN06295960_0459 (A0A1X7IGZ0)
  6-phospho-D-gluconate + NADP(+) = D-ribulose 5-phosphate + CO2 + NADPH [RHEA:10116]
